L-glutamate biosynthesis V

Organism: Tarenaya hassleriana
Source: SpiderflowerCyc enzyme list, placed on PMN pathways by enzyme name (computationally predicted pathway/genome database)

Identifier: PWY-4341
Pathway class: L-glutamate Biosynthesis
Evidence in the reference record: computational

Summary (from the reference record of this pathway):
Glutamate synthase (glutamine-oxoglutarate aminotransferase, GOGAT) is an important enzyme involved in ammonia (nitrogen) assimilation. Arabidopsis, like many other plants, has both NADH-dependent and Ferredoxin-dependent GOGAT (Fd-GOGAT). The ferredoxin-dependent GOGAT is the predominant form found in Arabidopsis. There are two genes in Arabidopsis encoding Fd-GOGAT. GLU1 is primarily expressed in the leaves and its expression is induced by light and sucrose, whereas GLU2 is preferentially expressed in roots. GLU1 plays a major role in assimilating the large amount of ammonia released from photorespiration and is also involved in primary nitrogen assimilation in leaves. GLU2 may be involved in primary nitrogen assimilation in roots.

Reactions in order:
1. 2 L-glutamate + 2 oxidized ferredoxin [iron-sulfur] cluster <=> 2-oxoglutarate + L-glutamine + 2 reduced ferredoxin [iron-sulfur] cluster + 2 H+ (EC 1.4.7.1; GLUTAMATE-SYNTHASE-FERREDOXIN-RXN)
   enzyme: glutamate dehydrogenase (ferredoxin), encoded by LOC104816414, LOC104803262

Genes (2): LOC104816414, LOC104803262
